Organism: Microcystis aeruginosa NIES-843, genome GCF_000010625.1 (Cyanobacteriota); 10 of 12 orthologous groups of one pathway present.

- ArgA, N-acetylglutamate synthase (COG1246; EC 2.3.1.1): MAE_RS03940 (WP_002758109.1, 156 aa)
  L-glutamate + acetyl-CoA = N-acetyl-L-glutamate + CoA + H(+)
- ArgJ, Glutamate N-acetyltransferase (ornithine transacetylase) (COG1364; EC 2.3.1.1;EC 2.3.1.35): MAE_RS23230 (WP_002796125.1, 413 aa)
  L-glutamate + acetyl-CoA = N-acetyl-L-glutamate + CoA + H(+); N(2)-acetyl-L-ornithine + L-glutamate = N-acetyl-L-glutamate + L-ornithine
- ArgB, N-acetylglutamate kinase (COG0548; EC 2.7.2.8): MAE_RS10660 (WP_012265577.1, 295 aa)
  N-acetyl-L-glutamate + ATP = N-acetyl-L-glutamyl 5-phosphate + ADP
- ArgC, N-acetyl-gamma-glutamylphosphate reductase (COG0002; EC 1.2.1.38): MAE_RS08555 (WP_012265217.1, 353 aa)
  N-acetyl-L-glutamate 5-semialdehyde + phosphate + NADP(+) = N-acetyl-L-glutamyl 5-phosphate + NADPH + H(+)
- ArgD, Acetylornithine aminotransferase (COG4992; EC 2.6.1.11;EC 2.6.1.17): MAE_RS06925 (WP_002798689.1, 427 aa), MAE_RS13770 (WP_012266131.1, 462 aa)
  N(2)-acetyl-L-ornithine + 2-oxoglutarate = N-acetyl-L-glutamate 5-semialdehyde + L-glutamate; N-succinyl-(2S,6S)-2,6-diaminopimelate + 2-oxoglutarate = (S)-2-succinylamino-6-oxoheptanedioate + L-glutamate
- CarA, Carbamoylphosphate synthase small subunit (COG0505; EC 6.3.5.5): MAE_RS12410 (WP_012265873.1, 382 aa)
  hydrogencarbonate + L-glutamine + 2 ATP + H2O = carbamoyl phosphate + L-glutamate + 2 ADP + phosphate + 2 H(+)
- CarB, Carbamoylphosphate synthase large subunit (COG0458; EC 6.3.5.5): MAE_RS21880 (WP_012267479.1, 1081 aa)
  hydrogencarbonate + L-glutamine + 2 ATP + H2O = carbamoyl phosphate + L-glutamate + 2 ADP + phosphate + 2 H(+)
- ArgF, Ornithine carbamoyltransferase (COG0078; EC 2.1.3.3): MAE_RS23495 (WP_012267744.1, 308 aa)
  carbamoyl phosphate + L-ornithine = L-citrulline + phosphate + H(+)
- ArgG, Argininosuccinate synthase (COG0137; EC 6.3.4.5): MAE_RS00955 (WP_002797600.1, 401 aa)
  L-citrulline + L-aspartate + ATP = 2-(N(omega)-L-arginino)succinate + AMP + diphosphate + H(+)
- ArgH, Argininosuccinate lyase (COG0165; EC 4.3.2.1): MAE_RS08695 (WP_012265243.1, 466 aa)
  2-(N(omega)-L-arginino)succinate = fumarate + L-arginine
Not found in this genome: ArgD (COG0160), ArgE (COG0624)

Pathway or system: Arginine biosynthesis.
